S-adenosylmethioninamine biosynthesis in Allokutzneria albata

Class: Amine and polyamine biosynthesis. Proteins placed by automatic annotation (unreviewed entries).

Sub-pathway: S-adenosylmethioninamine from S-adenosyl-L-methionine
Step 1 of 1: adenosylmethionine decarboxylase (EC 4.1.1.50). Genes: speH (SAMN04489726_0103, A0A1G9QZ04)
  S-adenosyl-L-methionine + H(+) = S-adenosyl 3-(methylsulfanyl)propylamine + CO2 [RHEA:15981]
